Organism: Asparagus officinalis
Source: MapMan bin assignment (PLAZA 5.0)

Genes assigned to this bin (9):
evm.TU.AsparagusV1_01.2704.V1.1, evm.TU.AsparagusV1_03.1985.V1.1, evm.TU.AsparagusV1_04.1052.V1.1, evm.TU.AsparagusV1_06.1028.V1.1, evm.TU.AsparagusV1_07.1006.V1.1, evm.TU.AsparagusV1_07.1173.V1.1, evm.TU.AsparagusV1_08.3385.V1.1, evm.TU.AsparagusV1_09.1173.V1.1, evm.TU.AsparagusV1_10.775.V1.1

MapMan bin: RNA processing > RNA 3'-end processing > mRNA polyadenylation > Cleavage and Polyadenylation Specificity Factor (CPSF) complex > phosphatase component Ssu72
Identifier: 16.3.1.2.10
Parent bin: RNA processing > RNA 3'-end processing > mRNA polyadenylation > Cleavage and Polyadenylation Specificity Factor (CPSF) complex
